Citrate cycle (TCA cycle) - Chromohalobacter canadensis
KEGG pathway ccag00020
Organism: Chromohalobacter canadensis (Prokaryotes > Bacteria > other Gammaproteobacteria > Chromohalobacter)
Derived from the reference map by orthology, which does not show that the pathway is active here.
Only part of this genome's gene assignments is listed here.
Class: Metabolism > Carbohydrate metabolism

## Citrate cycle (TCA cycle, Krebs cycle) (module M00009, complete in this genome)
1) Acetyl-CoA + Oxaloacetate <=> Citrate. Citrate + CoA <=> Acetyl-CoA + H2O + Oxaloacetate (R00351, EC 2.3.3.1, 2.3.3.5). Catalysed by citrate synthase: gltA (SR908_13725); 2-methylcitrate synthase: prpC (SR908_02855).
2) Citrate <=> Isocitrate. Citrate <=> cis-Aconitate + H2O (R01325, EC 4.2.1.3). Catalysed by aconitate hydratase: SR908_03950, acnA (SR908_05810); aconitate hydratase 2 / 2-methylisocitrate dehydratase: acnB (SR908_01215). Then: Isocitrate <=> cis-Aconitate + H2O (R01900, EC 4.2.1.3). Catalysed by aconitate hydratase: SR908_03950, acnA; aconitate hydratase 2 / 2-methylisocitrate dehydratase: acnB. Alternatively: Citrate <=> Isocitrate (R01324, EC 4.2.1.3). Catalysed by aconitate hydratase: SR908_03950, acnA; aconitate hydratase 2 / 2-methylisocitrate dehydratase: acnB.
3) Isocitrate => 2-Oxoglutarate. Isocitrate + NADP+ <=> Oxalosuccinate + NADPH + H+ (R01899, EC 1.1.1.42). Catalysed by isocitrate dehydrogenase: SR908_10130. Then: Oxalosuccinate <=> 2-Oxoglutarate + CO2 (R00268, EC 1.1.1.42). Catalysed by isocitrate dehydrogenase: SR908_10130. Alternatively: Isocitrate + NADP+ <=> 2-Oxoglutarate + CO2 + NADPH + H+ (R00267, EC 1.1.1.42). Catalysed by isocitrate dehydrogenase: SR908_10130.
4) 2-Oxoglutarate + Enzyme N6-(lipoyl)lysine => [Dihydrolipoyllysine-residue succinyltransferase] S-succinyldihydrolipoyllysine. 2-Oxoglutarate + Thiamin diphosphate <=> 3-Carboxy-1-hydroxypropyl-ThPP + CO2 (R00621, EC 1.2.4.2). Catalysed by 2-oxoglutarate dehydrogenase E1 component: SR908_13750. Then: 3-Carboxy-1-hydroxypropyl-ThPP + Enzyme N6-(lipoyl)lysine <=> [Dihydrolipoyllysine-residue succinyltransferase] S-succinyldihydrolipoyllysine + Thiamin diphosphate (R03316, EC 1.2.4.2). Catalysed by 2-oxoglutarate dehydrogenase E1 component: SR908_13750. Alternatively: 2-Oxoglutarate + Enzyme N6-(lipoyl)lysine <=> [Dihydrolipoyllysine-residue succinyltransferase] S-succinyldihydrolipoyllysine + CO2 (R01700, EC 1.2.4.2). Catalysed by 2-oxoglutarate dehydrogenase E1 component: SR908_13750.
5) [Dihydrolipoyllysine-residue succinyltransferase] S-succinyldihydrolipoyllysine <=> Succinyl-CoA + Enzyme N6-(dihydrolipoyl)lysine. Succinyl-CoA + Enzyme N6-(dihydrolipoyl)lysine <=> CoA + [Dihydrolipoyllysine-residue succinyltransferase] S-succinyldihydrolipoyllysine (R02570, EC 2.3.1.61). Catalysed by 2-oxoglutarate dehydrogenase E2 component (dihydrolipoamide succinyltransferase): odhB (SR908_13755).
6) Enzyme N6-(dihydrolipoyl)lysine <=> Enzyme N6-(lipoyl)lysine. Enzyme N6-(dihydrolipoyl)lysine + NAD+ <=> Enzyme N6-(lipoyl)lysine + NADH + H+ (R07618, EC 1.8.1.4). Catalysed by dihydrolipoyl dehydrogenase: lpdA (SR908_13760).
7) Succinyl-CoA <=> Succinate. ATP + Succinate + CoA <=> ADP + Orthophosphate + Succinyl-CoA (R00405, EC 6.2.1.5). Catalysed by succinyl-CoA synthetase alpha subunit: sucD (SR908_13770); succinyl-CoA synthetase beta subunit: sucC (SR908_13765).
8) Succinate <=> Fumarate. Quinone + Succinate <=> Hydroquinone + Fumarate (R02164, EC 1.3.5.1). Catalysed by succinate dehydrogenase flavoprotein subunit: sdhA (SR908_13740); succinate dehydrogenase iron-sulfur subunit: SR908_13745; succinate dehydrogenase cytochrome b subunit: sdhC (SR908_13730); succinate dehydrogenase membrane anchor subunit: sdhD (SR908_13735).
9) Fumarate <=> (S)-Malate. (S)-Malate <=> Fumarate + H2O (R01082, EC 4.2.1.2). Catalysed by fumarate hydratase, class I: SR908_00055; fumarate hydratase, class II: SR908_01445.
10) (S)-Malate => Oxaloacetate. (S)-Malate + Quinone <=> Oxaloacetate + Hydroquinone (R00361, EC 1.1.5.4). Catalysed by malate dehydrogenase (quinone): mqo (SR908_03550).

## Pyruvate oxidation, pyruvate => acetyl-CoA (module M00307, complete in this genome)
1) Pyruvate + Thiamin diphosphate => 2-(alpha-Hydroxyethyl)thiamine diphosphate. Pyruvate + Thiamin diphosphate <=> 2-(alpha-Hydroxyethyl)thiamine diphosphate + CO2 (R00014, EC 1.2.4.1). Catalysed by pyruvate dehydrogenase E1 component: aceE (SR908_11735).
2) 2-(alpha-Hydroxyethyl)thiamine diphosphate + Enzyme N6-(lipoyl)lysine <=> [Dihydrolipoyllysine-residue acetyltransferase] S-acetyldihydrolipoyllysine + Thiamin diphosphate (R03270, EC 1.2.4.1). Catalysed by pyruvate dehydrogenase E1 component: aceE.
3) [Dihydrolipoyllysine-residue acetyltransferase] S-acetyldihydrolipoyllysine <=> Acetyl-CoA + Enzyme N6-(dihydrolipoyl)lysine. Acetyl-CoA + Enzyme N6-(dihydrolipoyl)lysine <=> CoA + [Dihydrolipoyllysine-residue acetyltransferase] S-acetyldihydrolipoyllysine (R02569, EC 2.3.1.12). Catalysed by pyruvate dehydrogenase E2 component (dihydrolipoyllysine-residue acetyltransferase): aceF (SR908_11740).
* Alternative to steps 1-3: Pyruvate => Acetyl-CoA. Pyruvate + CoA + NAD+ <=> Acetyl-CoA + CO2 + NADH + H+ (R00209, EC 1.2.1.104). Catalysed by pyruvate dehydrogenase E1 component: aceE; dihydrolipoyl dehydrogenase: lpdA; pyruvate dehydrogenase E2 component (dihydrolipoyllysine-residue acetyltransferase): aceF.
4) Enzyme N6-(dihydrolipoyl)lysine <=> Enzyme N6-(lipoyl)lysine. Reaction R07618 (lpdA), as in step 6 of module M00009.

## Further reactions
* Oxaloacetate => Phosphoenolpyruvate. ATP + Oxaloacetate <=> ADP + Phosphoenolpyruvate + CO2 (R00341, EC 4.1.1.49). Catalysed by phosphoenolpyruvate carboxykinase (ATP): SR908_03915.
* Pyruvate => Oxaloacetate. ATP + Pyruvate + HCO3- <=> ADP + Orthophosphate + Oxaloacetate (R00344, EC 6.4.1.1). Catalysed by pyruvate carboxylase subunit A: SR908_15150; pyruvate carboxylase subunit B: oadA (SR908_15155).

## Modules complete in this genome
* Citrate cycle, first carbon oxidation, oxaloacetate => 2-oxoglutarate (M00010)
* Citrate cycle, second carbon oxidation, 2-oxoglutarate => oxaloacetate (M00011)
* Citrate cycle (TCA cycle, Krebs cycle) (M00009)
* Pyruvate oxidation, pyruvate => acetyl-CoA (M00307)
* Methylcitrate cycle (M00982)
